One subsystem of EMBL GEMs Hyphomonas atlantica 22II1 22F38, a genome-scale metabolic model of Hyphomonas atlantica 22II1 22F38: 13 reactions and 15 genes.
The model file names no subsystems; reactions are grouped by the subsystem or pathway that their identifiers have in BiGG, VMH, KEGG or MetaCyc, so a group may be only a fragment of its pathway.

- L-Aspartate + ATP <=> 4-Phospho-L-aspartate + ADP in the cytosol. Aspartate kinase (EC 2.7.2.4), encoded by ACXAH5_RS11500 [WP_035551099_1].
- L-Aspartate 4-semialdehyde + NADP+ + Phosphate <=> 4-Phospho-L-aspartate + H+ + NADPH in the cytosol. Aspartate-semialdehyde dehydrogenase (EC 1.2.1.11), encoded by ACXAH5_RS08065 [WP_035548941_1].
- L-Allo-threonine + NADP+ <=> L-2-Amino-3-oxobutanoate + H+ + NADPH in the cytosol. L-allo-threonine dehydrogenase (EC 1.1.1.381), encoded by WP_035550408.1 or WP_035554673.1.
- L-Homoserine + NADP+ <=> L-Aspartate 4-semialdehyde + H+ + NADPH in the cytosol. Homoserine dehydrogenase (NADPH) (EC 1.1.1.3), encoded by WP_035553901.1.
- L-Aspartate 4-semialdehyde + Pyruvate => 2,3-Dihydrodipicolinate + H+ + 2 H2O in the cytosol. Dihydrodipicolinate synthase, encoded by WP_035552976.1.
- 2,3-Dihydrodipicolinate + H+ + NADPH => NADP+ + 2,3,4,5-Tetrahydrodipicolinate in the cytosol. Dihydrodipicolinate reductase (NADPH) (EC 1.3.1.26), encoded by WP_035548099.1.
- H2O + Succinyl-CoA + 2,3,4,5-Tetrahydrodipicolinate => CoA + N-Succinyl-2-L-amino-6-oxoheptanedioate in the cytosol. Tetrahydrodipicolinate succinylase (EC 2.3.1.117), encoded by WP_035549280.1.
- 2-Oxoglutarate + N-Succinyl-LL-2,6-diaminoheptanedioate <=> L-Glutamate + N-Succinyl-2-L-amino-6-oxoheptanedioate in the cytosol. Succinyldiaminopimelate transaminase (EC 2.6.1.17), encoded by WP_035547029.1.
- ATP + L-Homoserine => ADP + H+ + O-Phospho-L-homoserine in the cytosol. Homoserine kinase (EC 2.7.1.39), encoded by WP_035550672.1.
- H2O + O-Phospho-L-homoserine => Phosphate + L-Threonine in the cytosol. Threonine synthase (EC 4.2.3.1), encoded by WP_035553683.1.
- H2O + N-Succinyl-LL-2,6-diaminoheptanedioate => LL-2,6-Diaminoheptanedioate + Succinate in the cytosol. Succinyl-diaminopimelate desuccinylase (EC 3.5.1.18), encoded by WP_035550080.1 or WP_035551092.1.
- LL-2,6-Diaminoheptanedioate <=> Meso-2,6-Diaminoheptanedioate in the cytosol. Diaminopimelate epimerase (EC 5.1.1.7), encoded by dapF [WP_035548910_1].
- Meso-2,6-Diaminoheptanedioate + H+ => CO2 + L-Lysine in the cytosol. Diaminopimelate decarboxylase (EC 4.1.1.20), encoded by lysA [WP_035547749_1].

Genes: ACXAH5_RS08065, ACXAH5_RS11500, WP_035550408.1, WP_035554673.1, lysA, dapF, WP_035548099.1, WP_035552976.1, WP_035553901.1, WP_035550672.1, WP_035550080.1, WP_035551092.1, WP_035547029.1, WP_035549280.1, WP_035553683.1

Subsystem: Threonine and Lysine Metabolism